AMP biosynthesis via de novo pathway in Hymenobacter daecheongensis DSM 21074

Class: Purine metabolism. Proteins placed by automatic annotation (unreviewed entries).

Sub-pathway: AMP from IMP
Step 1 of 2: adenylosuccinate synthase (EC 6.3.4.4). Genes: purA (SAMN02745146_0281, A0A1M6MGL8)
  IMP + L-aspartate + GTP = N(6)-(1,2-dicarboxyethyl)-AMP + GDP + phosphate + 2 H(+) [RHEA:15753]
Step 2 of 2: adenylosuccinate lyase (EC 4.3.2.2). Genes: SAMN02745146_3604 (A0A1M6KY22)
  (2S)-2-[5-amino-1-(5-phospho-beta-D-ribosyl)imidazole-4-carboxamido]succinate = 5-amino-1-(5-phospho-beta-D-ribosyl)imidazole-4-carboxamide + fumarate [RHEA:23920]
  N(6)-(1,2-dicarboxyethyl)-AMP = fumarate + AMP [RHEA:16853]
